A KEGG organism pathway
Organism: Acropora digitifera (stony coral) (Eukaryotes > Animals > other Eumetazoa > Cnidarians)
Derived from the reference map by orthology, which does not show that the pathway is active here.

## Reaction sequence 1 (genes listed for only part of it)
(1) L-Lysine => N6-(L-1,3-Dicarboxypropyl)-L-lysine. N6-(L-1,3-Dicarboxypropyl)-L-lysine + NADP+ + H2O <=> L-Lysine + 2-Oxoglutarate + NADPH + H+ (R00716, EC 1.5.1.8). Catalysed by alpha-aminoadipic semialdehyde synthase: 107348484.
(2) N6-(L-1,3-Dicarboxypropyl)-L-lysine <=> L-2-Aminoadipate 6-semialdehyde. N6-(L-1,3-Dicarboxypropyl)-L-lysine + NAD+ + H2O <=> L-Glutamate + L-2-Aminoadipate 6-semialdehyde + NADH + H+ (R02313, EC 1.5.1.9). Catalysed by alpha-aminoadipic semialdehyde synthase: 107348484.
(3) L-2-Aminoadipate 6-semialdehyde => L-2-Aminoadipate. L-2-Aminoadipate 6-semialdehyde + NAD+ + H2O <=> L-2-Aminoadipate + NADH + H+ (R03102, EC 1.2.1.31). Catalysed by aldehyde dehydrogenase family 7 member A1: 107348248. Alternatively: L-2-Aminoadipate 6-semialdehyde + NADP+ + H2O <=> L-2-Aminoadipate + NADPH + H+ (R03103, EC 1.2.1.31). Catalysed by aldehyde dehydrogenase family 7 member A1: 107348248.
(4) L-2-Aminoadipate <=> 2-Oxoadipate. Reaction R01939. No gene is listed for this step.
(5) 2-Oxoadipate + Enzyme N6-(lipoyl)lysine => [Dihydrolipoyllysine-residue succinyltransferase] S-glutaryldihydrolipoyllysine. Reaction R01940 or R13166 then R13167. No gene is listed for this step.
(6) [Dihydrolipoyllysine-residue succinyltransferase] S-glutaryldihydrolipoyllysine => Glutaryl-CoA. Glutaryl-CoA + Enzyme N6-(dihydrolipoyl)lysine <=> CoA + [Dihydrolipoyllysine-residue succinyltransferase] S-glutaryldihydrolipoyllysine (R02571, EC 2.3.1.61). Catalysed by 2-oxoglutarate dehydrogenase E2 component (dihydrolipoamide succinyltransferase): 107349215.
Alternative to steps 5-6: 2-Oxoadipate => Glutaryl-CoA. 2-Oxoadipate + CoA + NAD+ <=> Glutaryl-CoA + CO2 + NADH + H+ (R01933, EC 1.2.1.-). Catalysed by dihydrolipoyl dehydrogenase: 107346099; 2-oxoglutarate dehydrogenase E2 component (dihydrolipoamide succinyltransferase): 107349215.
(7) New starting compound: Enzyme N6-(dihydrolipoyl)lysine => Enzyme N6-(lipoyl)lysine. Enzyme N6-(dihydrolipoyl)lysine + NAD+ <=> Enzyme N6-(lipoyl)lysine + NADH + H+ (R07618, EC 1.8.1.4). Catalysed by dihydrolipoyl dehydrogenase: 107346099.
(8) From the product of step 6: Glutaryl-CoA => Crotonoyl-CoA. Glutaryl-CoA + Electron-transferring flavoprotein <=> Crotonoyl-CoA + Reduced electron-transferring flavoprotein + CO2 (R02488, EC 1.3.8.6). Catalysed by glutaryl-CoA dehydrogenase: 107353633, 107354835.
(9) Crotonoyl-CoA => (S)-3-Hydroxybutanoyl-CoA. (S)-3-Hydroxybutanoyl-CoA <=> Crotonoyl-CoA + H2O (R03026, EC 4.2.1.17). Catalysed by enoyl-CoA hydratase: 107354050, 107354051; enoyl-CoA hydratase / long-chain 3-hydroxyacyl-CoA dehydrogenase: 107334024.
(10) (S)-3-Hydroxybutanoyl-CoA <=> Acetoacetyl-CoA. (S)-3-Hydroxybutanoyl-CoA + NAD+ <=> Acetoacetyl-CoA + NADH + H+ (R01975, EC 1.1.1.35). Catalysed by 3-hydroxyacyl-CoA dehydrogenase: 107338199.

## Further reactions
Acetoacetyl-CoA => Acetyl-CoA. 2 Acetyl-CoA <=> CoA + Acetoacetyl-CoA (R00238, EC 2.3.1.9). Catalysed by acetyl-CoA C-acetyltransferase: 107343005, 107355575.
L-Lysine => N6-(L-1,3-Dicarboxypropyl)-L-lysine. N6-(L-1,3-Dicarboxypropyl)-L-lysine + NAD+ + H2O <=> L-Lysine + 2-Oxoglutarate + NADH + H+ (R00715, EC 1.5.1.7). Catalysed by saccharopine dehydrogenase (NAD+, L-lysine forming): 107350380.
L-Pipecolate => (S)-2,3,4,5-Tetrahydropyridine-2-carboxylate. L-Pipecolate + Oxygen <=> (S)-2,3,4,5-Tetrahydropyridine-2-carboxylate + Hydrogen peroxide (R02204, EC 1.5.3.7). Catalysed by sarcosine oxidase / L-pipecolate oxidase: 107353908.
Protein lysine => Procollagen 5-hydroxy-L-lysine. Protein lysine + 2-Oxoglutarate + Oxygen <=> Procollagen 5-hydroxy-L-lysine + Succinate + CO2 (R03376, EC 1.14.11.4). Catalysed by lysyl hydroxylase/galactosyltransferase/glucosyltransferase: 107346845.
Procollagen 5-hydroxy-L-lysine => 5-(D-Galactosyloxy)-L-lysine-procollagen. UDP-alpha-D-galactose + Procollagen 5-hydroxy-L-lysine <=> UDP + 5-(D-Galactosyloxy)-L-lysine-procollagen (R03380, EC 2.4.1.50). Catalysed by collagen beta-1,O-galactosyltransferase: 107337301; lysyl hydroxylase/galactosyltransferase/glucosyltransferase: 107346845.
L-Hydroxylysine => 5-Phosphooxy-L-lysine. GTP + L-Hydroxylysine <=> GDP + 5-Phosphooxy-L-lysine (R03378, EC 2.7.1.81). Catalysed by hydroxylysine kinase: 107331345, 107332204.
Protein lysine => Protein N6-methyl-L-lysine. Protein lysine + S-Adenosyl-L-methionine <=> Protein N6-methyl-L-lysine + S-Adenosyl-L-homocysteine (R03875, EC 2.1.1.354, 2.1.1.355, 2.1.1.356, 2.1.1.357, 2.1.1.359, 2.1.1.360, 2.1.1.361, 2.1.1.60). Catalysed by [histone H3]-lysine4 N-trimethyltransferase MLL5: 107350242; [histone H3]-lysine9 N-trimethyltransferase SUV39H: 107356587; [histone H3]-lysine36 N-trimethyltransferase: 107347448; [histone H3]-lysine4/36 N-trimethyltransferase SMYD: 107333513; [histone H3]-lysine79 N-trimethyltransferase: 107340719; [histone H3]-lysine27 N-trimethyltransferase EZH2: 107350429; calmodulin-lysine N-methyltransferase: 107335526; [histone H4]-lysine20 N-methyltransferase PRDM6: 107333633, 107333634, 107333696, 107333697, 107333699, 107333700, 107333701, 107343202, 107347668; [histone H3]-lysine4 N-trimethyltransferase PRDM7/9: 107330117, 107344309, 107350433, 107350435, 107350546.
Protein N6-methyl-L-lysine => Protein N6,N6-dimethyl-L-lysine. S-Adenosyl-L-methionine + Protein N6-methyl-L-lysine <=> S-Adenosyl-L-homocysteine + Protein N6,N6-dimethyl-L-lysine (R04866, EC 2.1.1.354, 2.1.1.355, 2.1.1.356, 2.1.1.357, 2.1.1.359, 2.1.1.360, 2.1.1.362, 2.1.1.60). Catalysed by [histone H3]-lysine4 N-trimethyltransferase MLL5: 107350242; [histone H3]-lysine9 N-trimethyltransferase SUV39H: 107356587; [histone H3]-lysine36 N-trimethyltransferase: 107347448; [histone H3]-lysine4/36 N-trimethyltransferase SMYD: 107333513; [histone H3]-lysine79 N-trimethyltransferase: 107340719; [histone H4]-N-methyl-L-lysine20 N-methyltransferase: 107353716; [histone H3]-lysine27 N-trimethyltransferase EZH2: 107350429; calmodulin-lysine N-methyltransferase: 107335526; [histone H3]-lysine4 N-trimethyltransferase PRDM7/9: 107330117, 107344309, 107350433, 107350435, 107350546.
Protein N6,N6-dimethyl-L-lysine => Protein N6,N6,N6-trimethyl-L-lysine. S-Adenosyl-L-methionine + Protein N6,N6-dimethyl-L-lysine <=> S-Adenosyl-L-homocysteine + Protein N6,N6,N6-trimethyl-L-lysine (R04867, EC 2.1.1.354, 2.1.1.355, 2.1.1.356, 2.1.1.359, 2.1.1.360, 2.1.1.60). Catalysed by [histone H3]-lysine4 N-trimethyltransferase MLL5: 107350242; [histone H3]-lysine9 N-trimethyltransferase SUV39H: 107356587; [histone H3]-lysine36 N-trimethyltransferase: 107347448; [histone H3]-lysine4/36 N-trimethyltransferase SMYD: 107333513; [histone H3]-lysine79 N-trimethyltransferase: 107340719; [histone H3]-lysine27 N-trimethyltransferase EZH2: 107350429; calmodulin-lysine N-methyltransferase: 107335526; [histone H3]-lysine4 N-trimethyltransferase PRDM7/9: 107330117, 107344309, 107350433, 107350435, 107350546.
N6,N6,N6-Trimethyl-L-lysine => (3S)-3-Hydroxy-N6,N6,N6-trimethyl-L-lysine. N6,N6,N6-Trimethyl-L-lysine + 2-Oxoglutarate + Oxygen <=> (3S)-3-Hydroxy-N6,N6,N6-trimethyl-L-lysine + Succinate + CO2 (R03451, EC 1.14.11.8). Catalysed by trimethyllysine dioxygenase: 107354987.
4-Trimethylammoniobutanal => 4-Trimethylammoniobutanoate. 4-Trimethylammoniobutanal + NAD+ + H2O <=> 4-Trimethylammoniobutanoate + NADH + H+ (R03283, EC 1.2.1.3, 1.2.1.47). Catalysed by aldehyde dehydrogenase (NAD+): 107333300, 107349609; aldehyde dehydrogenase family 9 member A1: 107327307; aldehyde dehydrogenase family 7 member A1: 107348248.
4-Trimethylammoniobutanoate => Carnitine. 4-Trimethylammoniobutanoate + 2-Oxoglutarate + Oxygen <=> Carnitine + Succinate + CO2 (R02397, EC 1.14.11.1). Catalysed by gamma-butyrobetaine dioxygenase: 107327306, 107327319, 107327320, 107331124.

## Compounds on the reference map, across all species
Acetyl-CoA; 2-Oxoglutarate; Glycine; Succinate; L-Lysine; Thiamin diphosphate; Butanoyl-CoA; Acetoacetate; 2-Oxoadipate; Acetoacetyl-CoA; L-Pipecolate; 5-Aminopentanoate; N6-(L-1,3-Dicarboxypropyl)-L-lysine; (S)-2,3,4,5-Tetrahydropyridine-2-carboxylate; Carnitine; Glutarate; Glutaryl-CoA; D-Lysine; Crotonoyl-CoA; L-2-Aminoadipate; 5-Aminopentanamide; (R)-2-Hydroxyglutarate; (3S)-3,6-Diaminohexanoate; (S)-3-Hydroxybutanoyl-CoA; 4-Trimethylammoniobutanal; 4-Trimethylammoniobutanoate; (3S,5S)-3,5-Diaminohexanoate; Procollagen 5-hydroxy-L-lysine; (3S)-3-Hydroxy-N6,N6,N6-trimethyl-L-lysine; Cadaverine; Protein lysine; N6-Acetyl-L-lysine; 5-Acetamidopentanoate; (S)-2-Hydroxyglutarate; 6-Amino-2-oxohexanoate; 5-Oxopentanoate; 5-Phosphooxy-L-lysine; (S)-5-Amino-3-oxohexanoic acid; N6,N6,N6-Trimethyl-L-lysine; D-Lysopine; L-2-Aminoadipate 6-semialdehyde; Delta1-Piperideine-2-carboxylate; 5-(D-Galactosyloxy)-L-lysine-procollagen; (2R,5S)-2,5-Diaminohexanoate; L-3-Aminobutyryl-CoA; Protein N6-methyl-L-lysine; Protein N6,N6-dimethyl-L-lysine; Protein N6,N6,N6-trimethyl-L-lysine; 6-Acetamido-2-oxohexanoate; 2-Amino-5-oxohexanoate; [Dihydrolipoyllysine-residue succinyltransferase] S-glutaryldihydrolipoyllysine; 5-Aminopentanal; Enzyme N6-(lipoyl)lysine; Enzyme N6-(dihydrolipoyl)lysine; L-Hydroxylysine; 4-Carboxy-1-hydroxybutyryl-ThPP

The pathway described above: Lysine degradation - Acropora digitifera (stony coral)
KEGG pathway adf00310
Class: Metabolism > Amino acid metabolism

## Related pathways
Citrate cycle (TCA cycle); Biotin metabolism
